GDP-L-fucose biosynthesis via de novo pathway in Ancylobacter pratisalsi

Class: Nucleotide-sugar biosynthesis. Proteins placed by automatic annotation (unreviewed entries).

Sub-pathway: GDP-L-fucose from GDP-alpha-D-mannose
Step 2 of 2: GDP-L-fucose synthase (EC 1.1.1.271). Genes: fcl (G3A50_11550, A0A6P1YXD1)
  GDP-beta-L-fucose + NADP(+) = GDP-4-dehydro-alpha-D-rhamnose + NADPH + H(+) [RHEA:18885]
